RNA processing > pre-mRNA splicing > spliceosome-associated non-snRNP MOS4-associated complex (MAC) > associated components > component MAC7
Arabidopsis thaliana, MapMan bin assignment (PLAZA 5.0)

Identifier: 16.2.5.2.3
Parent bin: RNA processing > pre-mRNA splicing > spliceosome-associated non-snRNP MOS4-associated complex (MAC) > associated components

Genes assigned to this bin (1):
- EMB2765 (P-loop containing nucleoside triphosphate hydrolases superfamily protein)
